Organism: Rattus norvegicus (translated from human by orthology)
Evidence: text mining, prediction, high-throughput screens or automatic expansion of pathway diagrams; not curated as such by hand

Text-mined or predicted regulation:
Phosphorylation at Thr315 by Egf [BEL-Large-Corpus; PMID 17081983]

Target: Ccnh
Identifier: Q9R1A0
Protein name: Cyclin-H